EMBL GEMs Lactobacillus pantheris DSM 15945 JCM 12539 NBRC 106106: Pyrimidine metabolism
Organism: Lactobacillus pantheris DSM 15945 JCM 12539 NBRC 106106
5 reactions and 2 genes.
The model file names no subsystems; reactions are grouped by the subsystem or pathway that their identifiers have in BiGG, VMH, KEGG or MetaCyc, so a group may be only a fragment of its pathway.

reaction | equation | compartment | EC | gene rule | PMID
DCMPDA: DCMP deaminase | DCMP + H+ + H2O ⇌ DUMP + Ammonium | cytosol | 3.5.4.12 | WP_054651431.1 | -
PYNP1: Pyrimidine-nucleoside phosphorylase (cytosine) | Cytosine + Alpha-D-Ribose 1-phosphate → Cytidine + Phosphate | cytosol | 2.4.2.2 | - | -
ITCY: ITP:cytidine 5'-phosphotransferase | Cytidine + ITP → CMP + H+ + IDP | cytosol | 2.7.1.48 | WP_054650307.1 | -
PYK5: Pyruvate kinase(5) | H+ + IDP + Phosphoenolpyruvate → ITP + Pyruvate | cytosol | 2.7.1.40 | - | -
URIK3: Uridine kinase (ITP:Uridine) | ITP + Uridine → H+ + IDP + UMP | cytosol | 2.7.1.48 | WP_054650307.1 | -